A KEGG organism pathway
Organism: Streptomyces cadmiisoli (Prokaryotes > Bacteria > Actinomycetota > Streptomyces)
Genes are placed on KEGG's reference pathway by orthology. The organism may not use every step.

[Interactions and regulation (reference wiring, genes placed by orthology)]
  Vancomycin is linked to DN051_03195 [vanSAc] (relation type not given).
  DN051_03195 [vanSAc] activates DN051_03190 [vanRAc] by phosphorylation.
  DN051_03190 [vanRAc] induces expression of DN051_07295 [vanX]/DN051_31785 [vanX] and DN051_03185 [vanY].

[Genes]
  DN051_03195: sensor histidine kinase [K18351; EC 2.7.13.3]
  DN051_03190: DNA-binding response regulator [K18352]
  DN051_07295: dipeptidase [K08641; EC 3.4.13.22]
  DN051_31785: D-alanyl-D-alanine dipeptidase [K08641; EC 3.4.13.22]
  DN051_12440: D-alanine--D-alanine ligase
  alr (DN051_16685): alanine racemase [K01775; EC 5.1.1.1]
  DN051_27965: UDP-N-acetylmuramoyl-tripeptide--D-alanyl-D-alanine ligase [K01929; EC 6.3.2.10]
  DN051_27970: phospho-N-acetylmuramoyl-pentapeptide-transferase [K01000; EC 2.7.8.13]
  murG (DN051_27985): undecaprenyldiphospho-muramoylpentapeptide beta-N-acetylglucosaminyltransferase [K02563; EC 2.4.1.227]
  DN051_03185: hypothetical protein [K07260; EC 3.4.17.14]
  DN051_03180: hypothetical protein [K18353]
  DN051_05270: endonuclease/exonuclease/phosphatase family protein [K18353]
  DN051_27130: hypothetical protein [K18353]

The pathway described above: Vancomycin resistance - Streptomyces cadmiisoli
KEGG pathway scad01502
Class: Human Diseases > Drug resistance: antimicrobial

Vancomycin (VCM) is a glycopeptide antibiotic agent that inhibits the synthesis of peptidolgycan in the production of bacterial cell walls. It is active in most Gram-positive bacteria and acts by binding to the D-Ala-D-Ala C-terminus of pentapeptide, thus blocking the addition of subunits to the peptidoglycan backbone. The resistance to VCM was first described among enterococci in the late 1980s in Europe. Subsequently, vancomycin-resistant enteococci (VRE) have been observed in many countries. The genes encoding resistance are carried on plasmids that can tranfer themselves from cell to cell and on tranponsons that can jump from plamids to the chromosome. Up to now, at least six resistance operon types are characterized, namely VanA, VanB, VanC, VanD, VanE and VanG. The VanA and VanB operons are detected on plasmids or in the chromosome, whereas the rest are found in the chromosome. In addition, Streptomyces, which is non-pathogenic, non-glycopeptide-producing actinomycete, also shows high-level resistance to VCM. In Streptomyces, novel genes (vanK and vanJ) are characterized with no counterparts found in the resistance clusters of pathogenic bacteria. The expression of vancomycin resistance pathway is induced by the VanS-VanR two component system, and D-Ala-D-Lac or D-Ala-D-Ser dipsipeptides are formed in place of D-Ala-D-Ala dipeptide. Thus, VCM cannot bind to pentadepsipeptide[D-Lac] or pentadepsipeptide[D-Ser]. The D-Ala-D-Lac variation shows high levels of resistance to VCM, especially in VanA type, wheras the D-Ala-D-Ser variation shows low levels of resistance. The modified pepidoglycan can interact with cross-linking enzymes (PBPs), thus cell wall is successfully formed.

[Related pathways]
  Peptidoglycan biosynthesis
